# Solute transport > channels > VIC superfamily > voltage-gated potassium cation channel (TPK/KCO-type)

Organism: Arabidopsis thaliana
Source: MapMan bin assignment (Mercator4 X4, Ensembl Plants 39)

Genes assigned to this bin (6):
KCO1, KCO2, KCO3, KCO5, KCO6, TPK4

Identifier: 24.3.2.3
Parent bin: Solute transport > channels > VIC superfamily
